Novobiocin biosynthesis - Myroides odoratimimus
KEGG pathway mod00401
Organism: Myroides odoratimimus (Prokaryotes > Bacteria > Bacteroidota > Myroides)
Derived from the reference map by orthology, which does not show that the pathway is active here.
Class: Metabolism > Biosynthesis of other secondary metabolites

Reactions:
  L-Tyrosine <=> 3-(4-Hydroxyphenyl)pyruvate. L-Tyrosine + 2-Oxoglutarate <=> 3-(4-Hydroxyphenyl)pyruvate + L-Glutamate (R00734, EC 2.6.1.1, 2.6.1.9). Catalysed by aspartate aminotransferase: AS202_16285, AS202_07610; histidinol-phosphate aminotransferase: AS202_16215, AS202_04465.
  Prephenate => 3-(4-Hydroxyphenyl)pyruvate. Prephenate + NAD+ <=> 3-(4-Hydroxyphenyl)pyruvate + CO2 + NADH + H+ (R01728, EC 1.3.1.12). Catalysed by prephenate dehydrogenase: AS202_06805.
